# Terpenoid backbone biosynthesis - Neobacillus drentensis
KEGG pathway ndt00900
Organism: Neobacillus drentensis (Prokaryotes > Bacteria > Bacilli > Neobacillus)
Genes are placed on KEGG's reference pathway by orthology. The organism may not use every step.
Class: Metabolism > Metabolism of terpenoids and polyketides

[C5 isoprenoid biosynthesis, non-mevalonate pathway (module M00096, complete in this genome)]
1. D-Glyceraldehyde 3-phosphate + Pyruvate <=> 1-Deoxy-D-xylulose 5-phosphate. Pyruvate + D-Glyceraldehyde 3-phosphate <=> 1-Deoxy-D-xylulose 5-phosphate + CO2 (R05636, EC 2.2.1.7). Catalysed by 1-deoxy-D-xylulose-5-phosphate synthase: dxs (L1999_21215).
2. 1-Deoxy-D-xylulose 5-phosphate => 2-C-Methyl-D-erythritol 4-phosphate. 2-C-Methyl-D-erythritol 4-phosphate + NADP+ <=> 1-Deoxy-D-xylulose 5-phosphate + NADPH + H+ (R05688, EC 1.1.1.267). Catalysed by 1-deoxy-D-xylulose-5-phosphate reductoisomerase: dxr (L1999_08680).
3. 2-C-Methyl-D-erythritol 4-phosphate => 4-(Cytidine 5'-diphospho)-2-C-methyl-D-erythritol. 2-C-Methyl-D-erythritol 4-phosphate + CTP <=> 4-(Cytidine 5'-diphospho)-2-C-methyl-D-erythritol + Diphosphate (R05633, EC 2.7.7.60). Catalysed by 2-C-methyl-D-erythritol 4-phosphate cytidylyltransferase: ispD (L1999_00555).
4. 4-(Cytidine 5'-diphospho)-2-C-methyl-D-erythritol => 2-Phospho-4-(cytidine 5'-diphospho)-2-C-methyl-D-erythritol. 4-(Cytidine 5'-diphospho)-2-C-methyl-D-erythritol + ATP <=> 2-Phospho-4-(cytidine 5'-diphospho)-2-C-methyl-D-erythritol + ADP (R05634, EC 2.7.1.148). Catalysed by 4-diphosphocytidyl-2-C-methyl-D-erythritol kinase: ispE (L1999_00270).
5. 2-Phospho-4-(cytidine 5'-diphospho)-2-C-methyl-D-erythritol => 2-C-Methyl-D-erythritol 2,4-cyclodiphosphate. 2-Phospho-4-(cytidine 5'-diphospho)-2-C-methyl-D-erythritol <=> 2-C-Methyl-D-erythritol 2,4-cyclodiphosphate + CMP (R05637, EC 4.6.1.12). Catalysed by 2-C-methyl-D-erythritol 2,4-cyclodiphosphate synthase: ispF (L1999_00560).
6. 2-C-Methyl-D-erythritol 2,4-cyclodiphosphate => 1-Hydroxy-2-methyl-2-butenyl 4-diphosphate. 2-C-Methyl-D-erythritol 2,4-cyclodiphosphate + 2 Reduced ferredoxin <=> 1-Hydroxy-2-methyl-2-butenyl 4-diphosphate + H2O + 2 Oxidized ferredoxin (R08689, EC 1.17.7.1). Catalysed by (E)-4-hydroxy-3-methylbut-2-enyl-diphosphate synthase: ispG (L1999_21675). Alternatively: 1-Hydroxy-2-methyl-2-butenyl 4-diphosphate + H2O + Oxidized flavodoxin <=> 2-C-Methyl-D-erythritol 2,4-cyclodiphosphate + Reduced flavodoxin (R10859, EC 1.17.7.3). Catalysed by (E)-4-hydroxy-3-methylbut-2-enyl-diphosphate synthase: ispG.
7. 1-Hydroxy-2-methyl-2-butenyl 4-diphosphate => Isopentenyl diphosphate. 1-Hydroxy-2-methyl-2-butenyl 4-diphosphate + 2 Reduced ferredoxin + 2 H+ <=> Isopentenyl diphosphate + 2 Oxidized ferredoxin + H2O (R05884, EC 1.17.7.4). Catalysed by 4-hydroxy-3-methylbut-2-en-1-yl diphosphate reductase: L1999_21725.
8. Isopentenyl diphosphate <=> Dimethylallyl diphosphate (R01123, EC 5.3.3.2). Catalysed by isopentenyl-diphosphate Delta-isomerase: fni (L1999_20655).

[C10-C20 isoprenoid biosynthesis, bacteria (module M00364, complete in this genome)]
1. Dimethylallyl diphosphate + Isopentenyl diphosphate => Geranyl diphosphate. Dimethylallyl diphosphate + Isopentenyl diphosphate <=> Diphosphate + Geranyl diphosphate (R01658, EC 2.5.1.1). Catalysed by geranylgeranyl diphosphate synthase, type II: L1999_21220.
2. Geranyl diphosphate + Isopentenyl diphosphate => trans,trans-Farnesyl diphosphate. Geranyl diphosphate + Isopentenyl diphosphate <=> Diphosphate + trans,trans-Farnesyl diphosphate (R02003, EC 2.5.1.10). Catalysed by geranylgeranyl diphosphate synthase, type II: L1999_21220.
3. trans,trans-Farnesyl diphosphate + Isopentenyl diphosphate => Geranylgeranyl diphosphate. trans,trans-Farnesyl diphosphate + Isopentenyl diphosphate <=> Diphosphate + Geranylgeranyl diphosphate (R02061, EC 2.5.1.29). Catalysed by geranylgeranyl diphosphate synthase, type II: L1999_21220.

[Further reactions]
- Acetyl-CoA <=> Acetoacetyl-CoA. 2 Acetyl-CoA <=> CoA + Acetoacetyl-CoA (R00238, EC 2.3.1.9). Catalysed by acetyl-CoA C-acetyltransferase: L1999_10675, L1999_11800, L1999_11815, L1999_17905, L1999_28685, L1999_02730.
- 1-Hydroxy-2-methyl-2-butenyl 4-diphosphate => Dimethylallyl diphosphate. Dimethylallyl diphosphate + 2 Oxidized ferredoxin + H2O <=> 1-Hydroxy-2-methyl-2-butenyl 4-diphosphate + 2 Reduced ferredoxin + 2 H+ (R08210, EC 1.17.7.4). Catalysed by 4-hydroxy-3-methylbut-2-en-1-yl diphosphate reductase: L1999_21725.
- trans,trans-Farnesyl diphosphate => di-trans,poly-cis-Undecaprenyl diphosphate. trans,trans-Farnesyl diphosphate + 8 Isopentenyl diphosphate <=> di-trans,poly-cis-Undecaprenyl diphosphate + 8 Diphosphate (R06447, EC 2.5.1.31). Catalysed by undecaprenyl diphosphate synthase: L1999_08670.
- trans,trans-Farnesyl diphosphate => all-trans-Heptaprenyl diphosphate. trans,trans-Farnesyl diphosphate + 4 Isopentenyl diphosphate <=> all-trans-Heptaprenyl diphosphate + 4 Diphosphate (R09247, EC 2.5.1.30). Catalysed by heptaprenyl diphosphate synthase component 1: L1999_20600; heptaprenyl diphosphate synthase component 2: hepT (L1999_20590).

[Modules complete in this genome]
- C10-C20 isoprenoid biosynthesis, bacteria (M00364)
- C5 isoprenoid biosynthesis, non-mevalonate pathway (M00096)
